# Fructose and mannose metabolism - Roseomonas marmotae
KEGG pathway rmt00051
Organism: Roseomonas marmotae (Prokaryotes > Bacteria > Alphaproteobacteria > Roseomonas)
Derived from the reference map by orthology, which does not show that the pathway is active here.
Only part of this genome's gene assignments is listed here.
Class: Metabolism > Carbohydrate metabolism

## GDP-Man biosynthesis, Fru-6P => GDP-Man (module M01000, complete in this genome)
1) D-Fructose 6-phosphate <=> D-Mannose 6-phosphate. D-Mannose 6-phosphate <=> D-Fructose 6-phosphate (R00772, EC 5.3.1.8). Catalysed by mannose-1-phosphate guanylyltransferase / mannose-6-phosphate isomerase: IAI58_08480.
2) D-Mannose 6-phosphate <=> D-Mannose 1-phosphate (R01818, EC 5.4.2.8). Catalysed by phosphomannomutase: IAI58_16655.
3) D-Mannose 1-phosphate => GDP-mannose. GTP + D-Mannose 1-phosphate <=> Diphosphate + GDP-mannose (R00885, EC 2.7.7.13). Catalysed by mannose-1-phosphate guanylyltransferase / mannose-6-phosphate isomerase: IAI58_08480.

## GDP-D-Rha biosynthesis, GDP-Man => GDP-D-Rha (module M01018, complete in this genome)
1) GDP-mannose => GDP-4-dehydro-6-deoxy-D-mannose. GDP-mannose <=> GDP-4-dehydro-6-deoxy-D-mannose + H2O (R00888, EC 4.2.1.47). Catalysed by GDPmannose 4,6-dehydratase: gmd (IAI58_04405).
2) GDP-4-dehydro-6-deoxy-D-mannose <=> GDP-6-deoxy-D-mannose. GDP-6-deoxy-D-mannose + NAD+ <=> GDP-4-dehydro-6-deoxy-D-mannose + NADH + H+ (R03397, EC 1.1.1.281). Catalysed by GDP-4-dehydro-6-deoxy-D-mannose reductase: IAI58_04410. Alternatively: GDP-6-deoxy-D-mannose + NADP+ <=> GDP-4-dehydro-6-deoxy-D-mannose + NADPH + H+ (R03399, EC 1.1.1.281). Catalysed by GDP-4-dehydro-6-deoxy-D-mannose reductase: IAI58_04410.

## Further reactions
  D-Fructose => D-Fructose 6-phosphate. ATP + D-Fructose <=> ADP + D-Fructose 6-phosphate (R00760, EC 2.7.1.4). Catalysed by fructokinase: IAI58_01915.
  D-Fructose 6-phosphate => D-Fructose 1,6-bisphosphate. ATP + D-Fructose 6-phosphate <=> ADP + D-Fructose 1,6-bisphosphate (R00756, EC 2.7.1.11). Catalysed by 6-phosphofructokinase 2: IAI58_02055, IAI58_20485.
  D-Fructose 1,6-bisphosphate => D-Fructose 6-phosphate. D-Fructose 1,6-bisphosphate + H2O <=> D-Fructose 6-phosphate + Orthophosphate (R00762, EC 3.1.3.11). Catalysed by fructose-1,6-bisphosphatase II / sedoheptulose-1,7-bisphosphatase: glpX (IAI58_13065).
  D-Fructose 1,6-bisphosphate <=> D-Glyceraldehyde 3-phosphate. D-Fructose 1,6-bisphosphate <=> Glycerone phosphate + D-Glyceraldehyde 3-phosphate (R01068, EC 4.1.2.13). Catalysed by fructose-bisphosphate aldolase, class II: fbaA (IAI58_21605); fructose-bisphosphate aldolase, class I: IAI58_12070.
  D-Glyceraldehyde 3-phosphate <=> Glycerone phosphate (R01015, EC 5.3.1.1). Catalysed by triosephosphate isomerase (TIM): IAI58_10445.
  D-Fructose 1-phosphate <=> Glycerone phosphate + D-Glyceraldehyde (R02568, EC 4.1.2.13). Catalysed by fructose-bisphosphate aldolase, class II: fbaA; fructose-bisphosphate aldolase, class I: IAI58_12070.
  D-Fructose 1-phosphate => D-Fructose 1,6-bisphosphate. ATP + D-Fructose 1-phosphate <=> ADP + D-Fructose 1,6-bisphosphate (R13203, EC 2.7.1.56). Catalysed by 1-phosphofructokinase: IAI58_11380.
  D-Fructose => D-Fructose 1-phosphate. Protein N(pi)-phospho-L-histidine + D-Fructose <=> Protein histidine + D-Fructose 1-phosphate (R03232, EC 2.7.1.202). Catalysed by fructose PTS system EIIBC or EIIC component: IAI58_11375.
  D-Mannose => D-Mannose 6-phosphate. Protein N(pi)-phospho-L-histidine + D-Mannose <=> Protein histidine + D-Mannose 6-phosphate (R02630, EC 2.7.1.191). Catalysed by mannose PTS system EIIA component: IAI58_00995.
  2-Dehydro-3-deoxy-L-rhamnonate => 2,4-Diketo-3-deoxy-L-fuconate. 2-Dehydro-3-deoxy-L-rhamnonate + NAD+ <=> 2,4-Diketo-3-deoxy-L-fuconate + NADH + H+ (R11339, EC 1.1.1.401). Catalysed by 2-dehydro-3-deoxy-L-rhamnonate dehydrogenase (NAD+): IAI58_20555.
  2,4-Diketo-3-deoxy-L-fuconate => (S)-Lactate. 2,4-Diketo-3-deoxy-L-fuconate + H2O <=> (S)-Lactate + Pyruvate (R10691, EC 3.7.1.26). Catalysed by 2,4-didehydro-3-deoxy-L-rhamnonate hydrolase: IAI58_01335.
  alpha-D-Glucose <=> D-Fructose (R00878, EC 5.3.1.5). Catalysed by xylose isomerase: xylA (IAI58_02530).
  D-Allose 6-phosphate <=> D-Allulose 6-phosphate (R09030, EC 5.3.1.6). Catalysed by ribose 5-phosphate isomerase B: rpiB (IAI58_10090).
  L-Fucose => L-Fucono-1,5-lactone. L-Fucose + NAD+ <=> L-Fucono-1,5-lactone + NADH + H+ (R08926, EC 1.1.1.122). Catalysed by D-threo-aldose 1-dehydrogenase: IAI58_21980.
  L-Fucono-1,5-lactone => L-Fuconate. L-Fucono-1,5-lactone + H2O <=> L-Fuconate (R10689, EC 3.1.1.120). Catalysed by L-fucono-1,5-lactonase: IAI58_21985.
  2-Dehydro-3-deoxy-L-fuconate => 2,4-Diketo-3-deoxy-L-fuconate. 2-Dehydro-3-deoxy-L-fuconate + NAD+ <=> 2,4-Diketo-3-deoxy-L-fuconate + NADH + H+ (R10690, EC 1.1.1.434). Catalysed by 2-dehydro-3-deoxy-L-fuconate 4-dehydrogenase: IAI58_01340.
  alpha-L-Fucopyranose <=> beta-L-Fucopyranose (R10764, EC 5.1.3.29). Catalysed by L-fucose mutarotase: IAI58_21990.

## Modules complete in this genome
  GDP-Man biosynthesis, Fru-6P => GDP-Man (M01000)
  GDP-D-Rha biosynthesis, GDP-Man => GDP-D-Rha (M01018)
